MapMan bin: Multi-process regulation > circadian clock system > evening element regulation > Evening Complex (EC)
Species: Populus trichocarpa
Database: MapMan bin assignment (PLAZA 5.0)
Identifier: 27.1.6.3
Parent bin: Multi-process regulation > circadian clock system > evening element regulation
Child terms with annotated genes: Multi-process regulation > circadian clock system > evening element regulation > Evening Complex (EC) > component LUX (2); Multi-process regulation > circadian clock system > evening element regulation > Evening Complex (EC) > component ELF3 (2); Multi-process regulation > circadian clock system > evening element regulation > Evening Complex (EC) > component ELF4 (7)

Multi-process regulation > circadian clock system > evening element regulation > Evening Complex (EC) > component LUX (2):
LOC7468625, LOC7465095

Multi-process regulation > circadian clock system > evening element regulation > Evening Complex (EC) > component ELF3 (2):
- LOC7470724 (protein EARLY FLOWERING 3)
- LOC7478180 (protein HEADING DATE 3B)

Multi-process regulation > circadian clock system > evening element regulation > Evening Complex (EC) > component ELF4 (7):
- LOC7490950 (protein ELF4-LIKE 4)
- Potri.019G131700
- LOC18100356 (protein ELF4-LIKE 3)
- LOC7494492 (protein EARLY FLOWERING 4)
- LOC7475701 (protein ELF4-LIKE 4)
- LOC7467995 (protein ELF4-LIKE 1)
- Potri.009G046400
